Carbohydrates and related molecules in Streptomyces jeddahensis G25 2015
Subsystem of EMBL GEMs Streptomyces jeddahensis G25 2015, a genome-scale metabolic model of Streptomyces jeddahensis G25 2015. It holds 16 reactions and 12 genes.
The model file names no subsystems; reactions are grouped by the subsystem or pathway that their identifiers have in BiGG, VMH, KEGG or MetaCyc, so a group may be only a fragment of its pathway.

1. Alpha amylase, EC 3.2.1.1
   Starch → Dextrin  (extracellular space)
   Genes: WP_067272474.1

2. Aldehyde dehydrogenase  propanal  NAD
   H2O + Nicotinamide adenine dinucleotide + Propanal → 2 H+ + Nicotinamide adenine dinucleotide - reduced + Propionate (n-C3:0)  (cytosol)
   Genes: WP_067276910.1 or WP_067282918.1

3. Aldehyde dehydrogenase  aminoacetaldehyde  NAD
   H2O + Nicotinamide adenine dinucleotide + Aminoacetaldehyde → Glycine + H+ + Nicotinamide adenine dinucleotide - reduced  (cytosol)
   Genes: WP_067276910.1 or WP_067282918.1

4. Aldehyde dehydrogenase  hexanal  NAD, EC 1.2.1.3, 1.2.1.36, 1.2.1.48
   H2O + Nicotinamide adenine dinucleotide + Hexanal → 2 H+ + Hexanoate (n-C6:0) + Nicotinamide adenine dinucleotide - reduced  (cytosol)
   Genes: WP_067276910.1 or WP_067282918.1

5. Arabinose reductase, EC 1.1.1.2, 1.1.1.21
   L-Arabinose + H+ + Nicotinamide adenine dinucleotide phosphate - reduced ⇌ Nicotinamide adenine dinucleotide phosphate + L Arabinitol  (cytosol)
   Genes: WP_067273071.1

6. Beta glucosidase  cellobiose, EC 3.2.1.21, 3.2.1.74
   H2O + Cellobiose → 2 D-Glucose  (extracellular space)
   Genes: WP_067285404.1

7. Beta glucosidase  methyl alpha D glucoside, EC 3.2.1.21
   H2O + Alpha Methyl D glucoside → D-Glucose + Methanol  (extracellular space)
   Genes: WP_067285404.1

8. Beta glucosidase, EC 3.2.1.21
   H2O + Beta Methylglucoside → D-Glucose + Methanol  (extracellular space)
   Genes: WP_067285404.1

9. Glucarate dehydratase, EC 4.2.1.40
   D-Glucarate → H2O + 5 Dehydro 4 deoxy D glucarate  (cytosol)
   Genes: WP_067283288.1

10. 5 dehydro 4 deoxyglucarate aldolase, EC 4.1.2.20
   5 Dehydro 4 deoxy D glucarate → Pyruvate + 2 Hydroxy 3 oxopropanoate  (cytosol)

11. 2 hydroxy 3 oxopropionate reductase  NAD, EC 1.1.1, 1.1.1.60
   (R)-Glycerate + Nicotinamide adenine dinucleotide ⇌ H+ + Nicotinamide adenine dinucleotide - reduced + 2 Hydroxy 3 oxopropanoate  (cytosol)

12. Glyoxalate carboligase, EC 4.1.1.47
   2 Glyoxylate + H+ → CO2 + 2 Hydroxy 3 oxopropanoate  (cytosol)
   Genes: WP_067281209.1

13. Gluconokinase, EC 2.7.1.12
   ATP + D Gluconate → 6-Phospho-D-gluconate + ADP + H+  (cytosol)

14. Alpha N arabinofuranosidase
   3 H2O + Alpha L Arabinan → 3 L-Arabinose  (extracellular space)
   Genes: WP_067275689.1 or WP_067281613.1

15. Salicin 6 phosphate glucohydrolase, EC 3.2.1.86
   H2O + Salicin 6-phosphate → D-Glucose 6-phosphate + 2 Hydroxymethyl phenol  (cytosol)
   Genes: WP_067273467.1 or WP_067280928.1

16. Tartrate decarboxylase, EC 4.1.1.73
   H+ + L-tartrate → CO2 + (R)-Glycerate  (cytosol)
   Genes: WP_067270367.1

Genes: WP_067272474.1, WP_067276910.1, WP_067282918.1, WP_067273071.1, WP_067285404.1, WP_067283288.1, WP_067281209.1, WP_067275689.1, WP_067281613.1, WP_067273467.1, WP_067280928.1, WP_067270367.1